D-Amino acid metabolism - Gimesia fumaroli
KEGG pathway gfm00470
Organism: Gimesia fumaroli (Prokaryotes > Bacteria > Planctomycetota > Gimesia)
Projected from a reference pathway through KEGG orthologs, so not all of it need apply to this organism.
Class: Metabolism > Metabolism of other amino acids

Hydroxyproline degradation, trans-4-hydroxy-L-proline => 2-oxoglutarate (module M00948, partly present):
(1) Hydroxyproline <=> cis-4-Hydroxy-D-proline (R03296, EC 5.1.1.8). Catalysed by 4-hydroxyproline epimerase: Enr17x_17340.
(2) cis-4-Hydroxy-D-proline => 1-Pyrroline-4-hydroxy-2-carboxylate. Reaction R11428. No gene is listed for this step.
(3) 1-Pyrroline-4-hydroxy-2-carboxylate => 2,5-Dioxopentanoate. 1-Pyrroline-4-hydroxy-2-carboxylate + H2O <=> 2,5-Dioxopentanoate + Ammonia (R02280, EC 3.5.4.22). Catalysed by 1-pyrroline-4-hydroxy-2-carboxylate deaminase: dapA_3 (Enr17x_17350).
(4) 2,5-Dioxopentanoate => 2-Oxoglutarate. 2,5-Dioxopentanoate + NADP+ + H2O <=> 2-Oxoglutarate + NADPH + H+ (R00264, EC 1.2.1.26). Catalysed by 2,5-dioxopentanoate dehydrogenase: aldH (Enr17x_33890).

Further reactions:
- D-Alanine => D-Alanyl-D-alanine. ATP + 2 D-Alanine <=> ADP + Orthophosphate + D-Alanyl-D-alanine (R01150, EC 6.3.2.4). Catalysed by D-alanine-D-alanine ligase: ddl (Enr17x_01530).
- D-Glutamine => D-Glutamate. D-Glutamine + H2O <=> D-Glutamate + Ammonia (R01579, EC 3.5.1.2). Catalysed by phosphoribosylformylglycinamidine synthase subunit PurQ / glutaminase: purQ (Enr17x_37410).
- D-Glutamate => UDP-N-acetylmuramoyl-L-alanyl-D-glutamate. ATP + UDP-N-acetylmuramoyl-L-alanine + D-Glutamate <=> ADP + Orthophosphate + UDP-N-acetylmuramoyl-L-alanyl-D-glutamate (R02783, EC 6.3.2.9). Catalysed by UDP-N-acetylmuramoylalanine--D-glutamate ligase: murD (Enr17x_31170).
- N-Acetyl-D-glutamate <=> N-Acetyl-L-glutamate (R13097, EC 5.1.1.25). Catalysed by L-Ala-D/L-Glu epimerase / N-acetyl-D-glutamate racemase: ykfB_2 (Enr17x_22940).
- D-Phenylalanine => Phenylpyruvate. D-Phenylalanine + H2O + Quinone <=> Phenylpyruvate + Ammonia + Hydroquinone (R01374, EC 1.4.5.1). Catalysed by D-amino-acid dehydrogenase: dadA_1 (Enr17x_17330).
- D-Threonine <=> Acetaldehyde + Glycine. D-Threonine <=> Glycine + Acetaldehyde (R08195, EC 4.1.2.42). Catalysed by D-threonine aldolase: Enr17x_47860.
- LL-2,6-Diaminoheptanedioate <=> meso-2,6-Diaminoheptanedioate (R02735, EC 5.1.1.7). Catalysed by diaminopimelate epimerase: dapF (Enr17x_56640).
- meso-2,6-Diaminoheptanedioate => L-Lysine. meso-2,6-Diaminoheptanedioate <=> L-Lysine + CO2 (R00451, EC 4.1.1.20). Catalysed by diaminopimelate decarboxylase: lysA_2 (Enr17x_23810), lysA_1 (Enr17x_00130).
